AMP biosynthesis via salvage pathway in Brevundimonas vancanneytii

Class: Purine metabolism. Proteins placed by automatic annotation (unreviewed entries).

Sub-pathway: AMP from ADP
Step 1 of 1: adenylate kinase (EC 2.7.4.3). Genes: adk (NCTC9239_02095, A0A4P1K7W6)
  AMP + ATP = 2 ADP [RHEA:12973]
